Protein biosynthesis > ribosome biogenesis > small ribosomal subunit (SSU) > SSU proteome > component RPS24
Acer truncatum, MapMan bin assignment (PLAZA 5.0)

Identifier: 17.1.3.1.25
Parent bin: Protein biosynthesis > ribosome biogenesis > small ribosomal subunit (SSU) > SSU proteome

Genes assigned to this bin (1):
- Atru.chr4.2467
